Organism: Davidia involucrata
Source: MapMan bin assignment (PLAZA 5.0)

Genes assigned to this bin (2):
- Dinv25188
- Dinv28921

MapMan bin: External stimuli response > virus > tobamovirus multiplication > replication host factor (TOM2A)
Identifier: 26.11.2.2
Parent bin: External stimuli response > virus > tobamovirus multiplication
